# Cationic antimicrobial peptide (CAMP) resistance - Natronomonas salina
KEGG pathway nsal01503
Organism: Natronomonas salina (Prokaryotes > Archaea > Methanobacteriota > Natronomonas)
The steps and any description are KEGG's general ones. This genome's genes are matched to them by orthology.
Class: Human Diseases > Drug resistance: antimicrobial

Genes
* HWV07_14875: trypsin-like peptidase domain-containing protein [K04771; EC 3.4.21.107]
* HWV07_17575: peptidylprolyl isomerase [K03767; EC 5.2.1.8]
